One subsystem of ecModel_batch (Yeast-Species-GEMs, ec_Lachancea_thermotolerans_GEM), a genome-scale metabolic model of Lachancea thermotolerans: 51 reactions and 32 genes.

1. isocitrate dehydrogenase (NADP+), peroxisomal, EC 1.1.1.42
   isocitrate + NADP(+) -> 2-oxoglutarate + CO2 + NADPH  (peroxisome)
   Genes: IDP3 [YNL009W]

2. glycine cleavage system (No1)
   L-glycine [mitochondrion] + NAD [mitochondrion] + THF [mitochondrion] + 3.0899e-07 prot_C5DBI9 [cytoplasm] + 3.0899e-07 prot_C5DEC3 [cytoplasm] + 3.0899e-07 prot_C5DFY8 [cytoplasm] + 3.0899e-07 prot_C5E278 [cytoplasm] -> 5,10-methylenetetrahydrofolate [mitochondrion] + ammonium [mitochondrion] + CO2 [mitochondrion] + NADH [mitochondrion]
   Genes: GCV3 [C5DFY8_LACTC] and GCV1 [C5DEC3_LACTC] and LPD1 [C5DBI9_LACTC] and GCV2 [C5E278_LACTC]

3. pyruvate carboxylase (No1)
   ATP + bicarbonate + pyruvate + 4.6296e-06 prot_C5E2P3 -> ADP + H+ + oxaloacetate + phosphate  (cytoplasm)
   Genes: PYC2 [C5E2P3_LACTC]

4. phosphoenolpyruvate carboxykinase, EC 4.1.1.49
   ATP + oxaloacetate -> ADP + CO2 + phosphoenolpyruvate  (cytoplasm)
   Genes: PCK1 [C5DH29_LACTC]

5. malate dehydrogenase, cytoplasmic (reversible), EC 1.1.1.37
   H+ + NADH + oxaloacetate -> (S)-malate + NAD  (cytoplasm)
   Genes: MDH2 [C5DJS9_LACTC]

6. malate dehydrogenase, cytoplasmic, EC 1.1.1.37
   (S)-malate + NAD -> H+ + NADH + oxaloacetate  (cytoplasm)
   Genes: MDH2 [C5DJS9_LACTC]

7. fumarase, cytoplasmic (reversible), EC 4.2.1.2
   (S)-malate -> fumarate + H2O  (cytoplasm)
   Genes: FUM1 [C5DER4_LACTC]

8. fumarase, cytoplasmic, EC 4.2.1.2
   fumarate + H2O -> (S)-malate  (cytoplasm)
   Genes: FUM1 [C5DER4_LACTC]

9. pyruvate dehydrogenase (No1)
   CoA [mitochondrion] + NAD [mitochondrion] + pyruvate [mitochondrion] + 3.9739e-06 prot_C5DBI9 [cytoplasm] + 3.9739e-06 prot_C5DCC4 [cytoplasm] + 3.9739e-06 prot_C5DMH5 [cytoplasm] + 3.9739e-06 prot_C5DN45 [cytoplasm] + 3.9739e-06 prot_C5E2N9 [cytoplasm] -> acetyl-CoA [mitochondrion] + CO2 [mitochondrion] + NADH [mitochondrion]
   Genes: PDB1 [C5E2N9_LACTC] and PDA1 [C5DN45_LACTC] and LPD1 [C5DBI9_LACTC] and PDX1 [C5DCC4_LACTC] and LAT1 [C5DMH5_LACTC]

10. citrate synthase, EC 2.3.3.1
   acetyl-CoA + H2O + oxaloacetate -> citrate + CoA + H+  (mitochondrion)
   Genes: CIT1 [C5E3E0_LACTC]

11. citrate to cis-aconitate(3-), EC 4.2.1.3
   citrate -> cis-aconitate + H2O  (mitochondrion)
   Genes: ACO1 [YLR304C]

12. cis-aconitate(3-) to isocitrate, EC 4.2.1.3
   cis-aconitate + H2O -> isocitrate  (mitochondrion)
   Genes: ACO1 [YLR304C]

13. isocitrate dehydrogenase (NAD+), EC 1.1.1.41
   isocitrate + NAD -> 2-oxoglutarate + CO2 + NADH  (mitochondrion)
   Genes: IDH1 [C5DMM8_LACTC] and IDH2 [C5DJB4_LACTC]

14. oxoglutarate dehydrogenase (lipoamide) (No1)
   2-oxoglutarate [mitochondrion] + H+ [mitochondrion] + lipoamide [mitochondrion] + 4.2801e-07 prot_C5DBI9 [cytoplasm] + 4.2801e-07 prot_C5DMI7 [cytoplasm] + 4.2801e-07 prot_C5DMW4 [cytoplasm] -> CO2 [mitochondrion] + S(8)-succinyldihydrolipoamide [mitochondrion]
   Genes: KGD2 [C5DMW4_LACTC] and LPD1 [C5DBI9_LACTC] and KGD1 [C5DMI7_LACTC]

15. oxoglutarate dehydrogenase (dihydrolipoamide S-succinyltransferase) (No1)
   CoA [mitochondrion] + S(8)-succinyldihydrolipoamide [mitochondrion] + 3.0899e-07 prot_C5DBI9 [cytoplasm] + 3.0899e-07 prot_C5DMI7 [cytoplasm] + 3.0899e-07 prot_C5DMW4 [cytoplasm] -> dihydrolipoamide [mitochondrion] + succinyl-CoA [mitochondrion]
   Genes: KGD2 [C5DMW4_LACTC] and LPD1 [C5DBI9_LACTC] and KGD1 [C5DMI7_LACTC]

16. glycine-cleavage complex (lipoamide) (arm)
   dihydrolipoamide + NAD -> pmet_r_0505  (mitochondrion)
   Genes: (GCV3 [C5DFY8_LACTC] and GCV1 [C5DEC3_LACTC] and LPD1 [C5DBI9_LACTC] and GCV2 [C5E278_LACTC]) or (KGD2 [C5DMW4_LACTC] and LPD1 [C5DBI9_LACTC] and KGD1 [C5DMI7_LACTC])

17. glycine-cleavage complex (lipoamide) (No1)
   3.0899e-07 prot_C5DBI9 [cytoplasm] + 3.0899e-07 prot_C5DEC3 [cytoplasm] + 3.0899e-07 prot_C5DFY8 [cytoplasm] + 3.0899e-07 prot_C5E278 [cytoplasm] + pmet_r_0505 [mitochondrion] -> H+ [mitochondrion] + lipoamide [mitochondrion] + NADH [mitochondrion]
   Genes: GCV3 [C5DFY8_LACTC] and GCV1 [C5DEC3_LACTC] and LPD1 [C5DBI9_LACTC] and GCV2 [C5E278_LACTC]

18. glycine-cleavage complex (lipoamide) (No1)
   H+ [mitochondrion] + L-glycine [mitochondrion] + lipoamide [mitochondrion] + 4.2801e-07 prot_C5DBI9 [cytoplasm] + 4.2801e-07 prot_C5DEC3 [cytoplasm] + 4.2801e-07 prot_C5DFY8 [cytoplasm] + 4.2801e-07 prot_C5E278 [cytoplasm] -> CO2 [mitochondrion] + S(8)-aminomethyldihydrolipoamide [mitochondrion]
   Genes: GCV3 [C5DFY8_LACTC] and GCV1 [C5DEC3_LACTC] and LPD1 [C5DBI9_LACTC] and GCV2 [C5E278_LACTC]

19. glycine-cleavage system (lipoamide) (No1)
   S(8)-aminomethyldihydrolipoamide [mitochondrion] + THF [mitochondrion] + 3.0899e-07 prot_C5DBI9 [cytoplasm] + 3.0899e-07 prot_C5DEC3 [cytoplasm] + 3.0899e-07 prot_C5DFY8 [cytoplasm] + 3.0899e-07 prot_C5E278 [cytoplasm] -> 5,10-methylenetetrahydrofolate [mitochondrion] + ammonium [mitochondrion] + dihydrolipoamide [mitochondrion]
   Genes: GCV3 [C5DFY8_LACTC] and GCV1 [C5DEC3_LACTC] and LPD1 [C5DBI9_LACTC] and GCV2 [C5E278_LACTC]

20. glycine-cleavage complex (lipoamide) (No2)
   3.0899e-07 prot_C5DBI9 [cytoplasm] + pmet_r_0505 [mitochondrion] + 3.0899e-07 prot_C5DMI7 [cytoplasm] + 3.0899e-07 prot_C5DMW4 [cytoplasm] -> H+ [mitochondrion] + lipoamide [mitochondrion] + NADH [mitochondrion]
   Genes: KGD2 [C5DMW4_LACTC] and LPD1 [C5DBI9_LACTC] and KGD1 [C5DMI7_LACTC]

21. succinate-CoA ligase (ADP-forming) (No1)
   ADP [mitochondrion] + phosphate [mitochondrion] + succinyl-CoA [mitochondrion] + 1.382e-06 prot_C5DLP8 [cytoplasm] + 1.382e-06 prot_C5E1Z5 [cytoplasm] -> ATP [mitochondrion] + CoA [mitochondrion] + succinate [mitochondrion]
   Genes: LSC2 [C5E1Z5_LACTC] and LSC1 [C5DLP8_LACTC]

22. succinate dehydrogenase (ubiquinone-6) (arm)
   succinate + ubiquinone-6 -> pmet_r_1021  (mitochondrion)
   Genes: (SDH4 [C5DL04_LACTC] and YJL045W and SDH3 [C5DGD0_LACTC] and SDH2 [C5DHN3_LACTC]) or (SDH4 [C5DL04_LACTC] and SDH3 [C5DGD0_LACTC] and SDH1 [C5DMB5_LACTC] and SDH2 [C5DHN3_LACTC]) or (SHH4 [YLR164W] and YJL045W and SDH3 [C5DGD0_LACTC] and SDH2 [C5DHN3_LACTC])

23. succinate dehydrogenase (ubiquinone-6) (No1)
   pmet_r_1021 [mitochondrion] + 1.6633e-06 prot_C5DGD0 [cytoplasm] + 1.6633e-06 prot_C5DHN3 [cytoplasm] + 1.6633e-06 prot_C5DL04 [cytoplasm] -> fumarate [mitochondrion] + ubiquinol-6 [mitochondrion]
   Genes: SDH4 [C5DL04_LACTC] and SDH3 [C5DGD0_LACTC] and SDH2 [C5DHN3_LACTC]

24. fumarase, EC 4.2.1.2
   fumarate + H2O -> (S)-malate  (mitochondrion)
   Genes: FUM1 [C5DER4_LACTC]

25. fumarase (reversible), EC 4.2.1.2
   (S)-malate -> fumarate + H2O  (mitochondrion)
   Genes: FUM1 [C5DER4_LACTC]

26. succinate dehydrogenase (ubiquinone-6) (reversible) (arm)
   fumarate + ubiquinol-6 -> pmet_r_1021_REV  (mitochondrion)
   Genes: (SDH4 [C5DL04_LACTC] and YJL045W and SDH3 [C5DGD0_LACTC] and SDH2 [C5DHN3_LACTC]) or (SDH4 [C5DL04_LACTC] and SDH3 [C5DGD0_LACTC] and SDH1 [C5DMB5_LACTC] and SDH2 [C5DHN3_LACTC]) or (SHH4 [YLR164W] and YJL045W and SDH3 [C5DGD0_LACTC] and SDH2 [C5DHN3_LACTC])

27. succinate dehydrogenase (ubiquinone-6) (reversible) (No1)
   3.4897e-06 prot_C5DGD0 [cytoplasm] + 3.4897e-06 prot_C5DHN3 [cytoplasm] + 3.4897e-06 prot_C5DL04 [cytoplasm] + pmet_r_1021_REV [mitochondrion] -> succinate [mitochondrion] + ubiquinone-6 [mitochondrion]
   Genes: SDH4 [C5DL04_LACTC] and SDH3 [C5DGD0_LACTC] and SDH2 [C5DHN3_LACTC]

28. succinate dehydrogenase (ubiquinone-6) (reversible) (No2)
   3.4897e-06 prot_C5DGD0 [cytoplasm] + 3.4897e-06 prot_C5DHN3 [cytoplasm] + 3.4897e-06 prot_C5DL04 [cytoplasm] + 3.4897e-06 prot_C5DMB5 [cytoplasm] + pmet_r_1021_REV [mitochondrion] -> succinate [mitochondrion] + ubiquinone-6 [mitochondrion]
   Genes: SDH4 [C5DL04_LACTC] and SDH3 [C5DGD0_LACTC] and SDH1 [C5DMB5_LACTC] and SDH2 [C5DHN3_LACTC]

29. succinate dehydrogenase (ubiquinone-6) (reversible) (No3)
   3.4897e-06 prot_C5DGD0 [cytoplasm] + 3.4897e-06 prot_C5DHN3 [cytoplasm] + pmet_r_1021_REV [mitochondrion] -> succinate [mitochondrion] + ubiquinone-6 [mitochondrion]
   Genes: SDH3 [C5DGD0_LACTC] and SDH2 [C5DHN3_LACTC]

30. malate dehydrogenase (No1)
   (S)-malate [mitochondrion] + NAD [mitochondrion] + 1.5432e-05 prot_C5DDI2 [cytoplasm] -> H+ [mitochondrion] + NADH [mitochondrion] + oxaloacetate [mitochondrion]
   Genes: MDH1 [C5DDI2_LACTC]

31. malate dehydrogenase (reversible) (No1)
   H+ [mitochondrion] + NADH [mitochondrion] + oxaloacetate [mitochondrion] + 3.2413e-08 prot_C5DDI2 [cytoplasm] -> (S)-malate [mitochondrion] + NAD [mitochondrion]
   Genes: MDH1 [C5DDI2_LACTC]

32. succinate dehydrogenase (ubiquinone-6) (No2)
   pmet_r_1021 [mitochondrion] + 1.6633e-06 prot_C5DGD0 [cytoplasm] + 1.6633e-06 prot_C5DHN3 [cytoplasm] + 1.6633e-06 prot_C5DL04 [cytoplasm] + 1.6633e-06 prot_C5DMB5 [cytoplasm] -> fumarate [mitochondrion] + ubiquinol-6 [mitochondrion]
   Genes: SDH4 [C5DL04_LACTC] and SDH3 [C5DGD0_LACTC] and SDH1 [C5DMB5_LACTC] and SDH2 [C5DHN3_LACTC]

33. succinate dehydrogenase (ubiquinone-6) (No3)
   pmet_r_1021 [mitochondrion] + 1.6633e-06 prot_C5DGD0 [cytoplasm] + 1.6633e-06 prot_C5DHN3 [cytoplasm] -> fumarate [mitochondrion] + ubiquinol-6 [mitochondrion]
   Genes: SDH3 [C5DGD0_LACTC] and SDH2 [C5DHN3_LACTC]

34. cis-aconitate(3-) to isocitrate (reversible), EC 4.2.1.3
   isocitrate -> cis-aconitate + H2O  (mitochondrion)
   Genes: ACO1 [YLR304C]

35. citrate to cis-aconitate(3-) (reversible), EC 4.2.1.3
   cis-aconitate + H2O -> citrate  (mitochondrion)
   Genes: ACO1 [YLR304C]

36. isocitrate dehydrogenase (No1)
   isocitrate [mitochondrion] + NADP(+) [mitochondrion] + 4.7646e-06 prot_C5E3B7 [cytoplasm] -> 2-oxoglutarate [mitochondrion] + CO2 [mitochondrion] + NADPH [mitochondrion]
   Genes: IDP1 [C5E3B7_LACTC]

37. tetrahydrofolate aminomethyltransferase (No1)
   5,10-methenyl-THF [mitochondrion] + H2O [mitochondrion] + 3.0899e-07 prot_C5DBI9 [cytoplasm] + 3.0899e-07 prot_C5DEC3 [cytoplasm] + 3.0899e-07 prot_C5DFY8 [cytoplasm] + 3.0899e-07 prot_C5E278 [cytoplasm] -> 5-formyltetrahydrofolic acid [mitochondrion] + H+ [mitochondrion]
   Genes: GCV3 [C5DFY8_LACTC] and GCV1 [C5DEC3_LACTC] and LPD1 [C5DBI9_LACTC] and GCV2 [C5E278_LACTC]

38. citrate synthase, peroxisomal, EC 2.3.3.16
   acetyl-CoA + H2O + oxaloacetate -> citrate + CoA + H+  (peroxisome)
   Genes: CIT2 [YCR005C]

39. citrate to cis-aconitate(3-), cytoplasmic, EC 4.2.1.3
   citrate -> cis-aconitate + H2O  (cytoplasm)
   Genes: ACO1 [YLR304C]

40. cis-aconitate(3-) to isocitrate, EC 4.2.1.3
   cis-aconitate + H2O -> isocitrate  (cytoplasm)
   Genes: ACO1 [YLR304C]

41. isocitrate dehydrogenase (NADP), EC 1.1.1.42
   isocitrate + NADP(+) -> 2-oxoglutarate + CO2 + NADPH  (cytoplasm)
   Genes: IDP2 [YLR174W]

42. isocitrate dehydrogenase (NADP) (reversible), EC 1.1.1.42
   2-oxoglutarate + CO2 + NADPH -> isocitrate + NADP(+)  (cytoplasm)
   Genes: IDP2 [YLR174W]

43. cis-aconitate(3-) to isocitrate (reversible), EC 4.2.1.3
   isocitrate -> cis-aconitate + H2O  (cytoplasm)
   Genes: ACO1 [YLR304C]

44. citrate to cis-aconitate(3-), cytoplasmic (reversible), EC 4.2.1.3
   cis-aconitate + H2O -> citrate  (cytoplasm)
   Genes: ACO1 [YLR304C]

45. glycine-cleavage complex (lipoylprotein) (No1)
   H+ [mitochondrion] + L-glycine [mitochondrion] + lipoylprotein [mitochondrion] + 3.0899e-07 prot_C5DBI9 [cytoplasm] + 3.0899e-07 prot_C5DEC3 [cytoplasm] + 3.0899e-07 prot_C5DFY8 [cytoplasm] + 3.0899e-07 prot_C5E278 [cytoplasm] -> CO2 [mitochondrion] + S(8)-aminomethyldihydrolipoylprotein [mitochondrion]
   Genes: GCV3 [C5DFY8_LACTC] and GCV1 [C5DEC3_LACTC] and LPD1 [C5DBI9_LACTC] and GCV2 [C5E278_LACTC]

46. glycine-cleavage complex (lipoylprotein) (No1)
   S(8)-aminomethyldihydrolipoylprotein [mitochondrion] + THF [mitochondrion] + 3.0899e-07 prot_C5DBI9 [cytoplasm] + 3.0899e-07 prot_C5DEC3 [cytoplasm] + 3.0899e-07 prot_C5DFY8 [cytoplasm] + 3.0899e-07 prot_C5E278 [cytoplasm] -> 5,10-methylenetetrahydrofolate [mitochondrion] + ammonium [mitochondrion] + dihydrolipoylprotein [mitochondrion]
   Genes: GCV3 [C5DFY8_LACTC] and GCV1 [C5DEC3_LACTC] and LPD1 [C5DBI9_LACTC] and GCV2 [C5E278_LACTC]

47. glycine-cleavage complex (lipoylprotein) (No1)
   dihydrolipoylprotein [mitochondrion] + NAD [mitochondrion] + 3.0899e-07 prot_C5DBI9 [cytoplasm] + 3.0899e-07 prot_C5DEC3 [cytoplasm] + 3.0899e-07 prot_C5DFY8 [cytoplasm] + 3.0899e-07 prot_C5E278 [cytoplasm] -> H+ [mitochondrion] + lipoylprotein [mitochondrion] + NADH [mitochondrion]
   Genes: GCV3 [C5DFY8_LACTC] and GCV1 [C5DEC3_LACTC] and LPD1 [C5DBI9_LACTC] and GCV2 [C5E278_LACTC]

48. itaconate-CoA ligase (ADP-forming) (No1)
   ATP [mitochondrion] + CoA [mitochondrion] + itaconate [mitochondrion] + 4.7241e-06 prot_C5DLP8 [cytoplasm] + 4.7241e-06 prot_C5E1Z5 [cytoplasm] -> ADP [mitochondrion] + itaconyl-CoA [mitochondrion] + phosphate [mitochondrion]
   Genes: LSC2 [C5E1Z5_LACTC] and LSC1 [C5DLP8_LACTC]

49. itaconate-CoA ligase (ADP-forming) (reversible) (No1)
   ADP [mitochondrion] + itaconyl-CoA [mitochondrion] + phosphate [mitochondrion] + 1.2626e-05 prot_C5DLP8 [cytoplasm] + 1.2626e-05 prot_C5E1Z5 [cytoplasm] -> ATP [mitochondrion] + CoA [mitochondrion] + itaconate [mitochondrion]
   Genes: LSC2 [C5E1Z5_LACTC] and LSC1 [C5DLP8_LACTC]

50. malate dehydrogenase, peroxisomal (No1)
   (S)-malate [peroxisome] + NAD [peroxisome] + 1.5432e-05 prot_C5DI45 [cytoplasm] -> H+ [peroxisome] + NADH [peroxisome] + oxaloacetate [peroxisome]
   Genes: MDH3 [C5DI45_LACTC]

51. malate dehydrogenase, peroxisomal (reversible) (No1)
   H+ [peroxisome] + NADH [peroxisome] + oxaloacetate [peroxisome] + 3.2413e-08 prot_C5DI45 [cytoplasm] -> (S)-malate [peroxisome] + NAD [peroxisome]
   Genes: MDH3 [C5DI45_LACTC]

Genes: ACO1, CIT1, CIT2, FUM1, IDH1, IDH2, IDP2, IDP3, MDH2, PCK1, GCV3, GCV1, LPD1, GCV2, KGD2, KGD1, LSC2, LSC1, MDH1, MDH3, PYC2, PDB1, PDA1, PDX1, LAT1, SDH4, YJL045W, SDH3, SDH2, SDH1, SHH4, IDP1

Subsystem: Citrate cycle (TCA cycle)